Organism: Exiguobacterium sp. AT1b. Proteins placed by automatic annotation (unreviewed entries).

Sub-pathway: L-proline from L-glutamate 5-semialdehyde
Step 1 of 1: pyrroline-5-carboxylate reductase (EC 1.5.1.2). Genes: proC (EAT1b_2295, C4L2G5)
  L-proline + NAD(+) = (S)-1-pyrroline-5-carboxylate + NADH + 2 H(+) [RHEA:14105]
  L-proline + NADP(+) = (S)-1-pyrroline-5-carboxylate + NADPH + 2 H(+) [RHEA:14109]

Pathway: L-proline biosynthesis (amino-acid biosynthesis) in Exiguobacterium sp. AT1b.
